L-arginine biosynthesis in Desulfosoma caldarium

Class: Amino-acid biosynthesis. Proteins placed by automatic annotation (unreviewed entries).

Sub-pathway: N(2)-acetyl-L-ornithine from L-glutamate
Step 1 of 4: amino-acid N-acetyltransferase (EC 2.3.1.1); glutamate N-acetyltransferase (EC 2.3.1.35). Genes: argJ (EDC27_1676, A0A3N1UTX1)
  L-glutamate + acetyl-CoA = N-acetyl-L-glutamate + CoA + H(+) [RHEA:24292]
  N(2)-acetyl-L-ornithine + L-glutamate = N-acetyl-L-glutamate + L-ornithine [RHEA:15349]
Step 2 of 4: acetylglutamate kinase (EC 2.7.2.8). Genes: argB (EDC27_1968, A0A3N1UYA6)
  N-acetyl-L-glutamate + ATP = N-acetyl-L-glutamyl 5-phosphate + ADP [RHEA:14629]
Step 3 of 4: N-acetyl-gamma-glutamyl-phosphate reductase (EC 1.2.1.38). Genes: argC (EDC27_2971, A0A3N1UEQ8)
  N-acetyl-L-glutamate 5-semialdehyde + phosphate + NADP(+) = N-acetyl-L-glutamyl 5-phosphate + NADPH + H(+) [RHEA:21588]
Step 4 of 4: acetylornithine transaminase (EC 2.6.1.11). Genes: argD (EDC27_1967, A0A3N1UM28)
  N(2)-acetyl-L-ornithine + 2-oxoglutarate = N-acetyl-L-glutamate 5-semialdehyde + L-glutamate [RHEA:18049]

Sub-pathway: carbamoyl phosphate from bicarbonate
Step 1 of 1: carbamoyl-phosphate synthase (glutamine-hydrolyzing) (EC 6.3.5.5). Genes: carA (EDC27_1541, A0A3N1UV19)
  hydrogencarbonate + L-glutamine + 2 ATP + H2O = carbamoyl phosphate + L-glutamate + 2 ADP + phosphate + 2 H(+) [RHEA:18633]
  L-glutamine + H2O = L-glutamate + NH4(+) [RHEA:15889]
Step 1 of 1: carbamoyl-phosphate synthase (glutamine-hydrolyzing) (EC 6.3.5.5); carbamoyl-phosphate synthase (ammonia) (EC 6.3.4.16). Genes: carB (EDC27_2184, A0A3N1UI23), carB (EDC27_1540, A0A3N1UY86)
  hydrogencarbonate + L-glutamine + 2 ATP + H2O = carbamoyl phosphate + L-glutamate + 2 ADP + phosphate + 2 H(+) [RHEA:18633]
  hydrogencarbonate + NH4(+) + 2 ATP = carbamoyl phosphate + 2 ADP + phosphate + 2 H(+) [RHEA:18029]

Sub-pathway: L-arginine from L-ornithine and carbamoyl phosphate
Step 2 of 3: argininosuccinate synthase (EC 6.3.4.5). Genes: argG (EDC27_1965, A0A3N1UQB0)
  L-citrulline + L-aspartate + ATP = 2-(N(omega)-L-arginino)succinate + AMP + diphosphate + H(+) [RHEA:10932]
Step 3 of 3: argininosuccinate lyase (EC 4.3.2.1). Genes: argH (EDC27_1964, A0A3N1UM26)
  2-(N(omega)-L-arginino)succinate = fumarate + L-arginine [RHEA:24020]
